MapMan bin: Protein homeostasis > ubiquitin-proteasome system > N-degron pathways > Pro/N-degron pathway
Species: Beta vulgaris subsp. vulgaris
Database: MapMan bin assignment (MapMan store resource 534)
Identifier: 19.2.1.3
Parent bin: Protein homeostasis > ubiquitin-proteasome system > N-degron pathways
Child terms with annotated genes: Protein homeostasis > ubiquitin-proteasome system > N-degron pathways > Pro/N-degron pathway > GID ubiquitination complex (13)

Protein homeostasis > ubiquitin-proteasome system > N-degron pathways > Pro/N-degron pathway > GID ubiquitination complex (13):
bv5_111500_qset bv4_072680_wdri bv1_004410_iamy bv4_093360_hmky bv2_036720_qqpj bv8_196350_pmrj bv5_100330_mzus bv7_166270_qudc bv8_184120_fnjz bv1_001340_qdto bv9_222230_ckjm bv5_116640_wfig bv6_132130_jrzg
